Glycerophospholipid metabolism in Methylobacterium tarhaniae

Class: Membrane lipid metabolism. Proteins placed by automatic annotation (unreviewed entries).

Member: glycerol-3-phosphate dehydrogenase [NAD(P)(+)] (EC 1.1.1.94); glycerol-3-phosphate dehydrogenase (NAD(+)) (EC 1.1.1.8). Genes: gpsA (VQ03_16035, A0A0J6SZH3)
  sn-glycerol 3-phosphate + NAD(+) = dihydroxyacetone phosphate + NADH + H(+) [RHEA:11092]
  sn-glycerol 3-phosphate + NADP(+) = dihydroxyacetone phosphate + NADPH + H(+) [RHEA:11096]
